Phosphatidylglycerol biosynthesis in Donacobius atricapilla

Class: Phospholipid metabolism. Proteins placed by automatic annotation (unreviewed entries).

Sub-pathway: phosphatidylglycerol from CDP-diacylglycerol
Step 1 of 2: CDP-diacylglycerol--glycerol-3-phosphate 1-phosphatidyltransferase (EC 2.7.8.5). Genes: Pgs1 (DONATR_R03711, A0A851JLA9)
  a CDP-1,2-diacyl-sn-glycerol + sn-glycerol 3-phosphate = a 1,2-diacyl-sn-glycero-3-phospho-(1'-sn-glycero-3'-phosphate) + CMP + H(+) [RHEA:12593]
